# Pseudomonas kribbensis XP1-6

Carbohydrate-active enzymes of this genome, by CAZy family (locus or protein name [GenBank protein]).
Taxonomy ID: 1628086
Lineage: cellular organisms; Bacteria; Pseudomonadati; Pseudomonadota; Gammaproteobacteria; Pseudomonadales; Pseudomonadaceae; Pseudomonas
Glycoside Hydrolases (GH) in 29 proteins; GlycosylTransferases (GT) in 48 proteins; Polysaccharide Lyases (PL) in 2 proteins; Carbohydrate Esterases (CE) in 4 proteins; Auxiliary Activitys (AA) in 1 proteins; Carbohydrate-Binding Modules (CBM) in 8 proteins

GH3 (2): PGC34_06760 (BglX) [XQZ60118.1]; PGC34_19255 (NagZ) [XQZ56996.1]
GH13 (3): PGC34_13140 [XQZ61331.1]; PGC34_13080 (TreS) [XQZ61320.1]; PGC34_13075 [XQZ61319.1]
GH15 (1): PGC34_09585 [XQZ60656.1]
GH17 (1): PGC34_08325 [XQZ60421.1]
GH17+GT2 (1): PGC34_05665 [XQZ59909.1]
GH19 (1): PGC34_06125 [XQZ59995.1]
GH23 (4): PGC34_19320 [XQZ57008.1]; PGC34_20290 [XQZ57187.1]; PGC34_05170 (MltF) [XQZ59816.1]; PGC34_10240 [XQZ60774.1]
GH23+CBM50+CBM50 (1): PGC34_11320 [XQZ60984.1]
GH33 (1): PGC34_12505 [XQZ61214.1]
GH50 (1): PGC34_06420 [XQZ60051.1]
GH73 (1): PGC34_07825 (FlgJ) [XQZ60323.1]
GH77 (1): PGC34_13145 (MalQ) [XQZ61332.1]
GH102 (1): PGC34_26720 [XQZ58398.1]
GH103 (2): PGC34_25105 [XQZ58091.1]; PGC34_25140 (MltB) [XQZ58097.1]
GH186 (2): PGC34_05370 [XQZ59854.1]; PGC34_01965 [XQZ59197.1]
GHnc (2): PGC34_19135 [XQZ56972.1]; PGC34_13560 [XQZ61413.1]
GT2 (13): PGC34_07150 [XQZ60193.1]; PGC34_10465 [XQZ60818.1]; PGC34_02265 [XQZ59257.1]; PGC34_20450 [XQZ57219.1]; PGC34_20405 [XQZ57210.1]; PGC34_13110 [XQZ61326.1]; PGC34_01970 (MdoH) [XQZ59198.1]; PGC34_14725 (ArnC) [XQZ56128.1]; PGC34_10470 [XQZ60819.1]; PGC34_07890 [XQZ60336.1]; PGC34_00915 (PgaC) [XQZ58997.1]; PGC34_02485 [XQZ61562.1]; PGC34_04965 (Alg8) [XQZ59775.1]
GT2+GT2 (1): PGC34_20420 [XQZ57213.1]
GT2+GT2+GTnc (1): PGC34_07840 [XQZ60326.1]
GT4 (11): PGC34_02430 [XQZ59290.1]; PGC34_28745 [XQZ58788.1]; PGC34_10480 [XQZ60821.1]; PGC34_02465 [XQZ59297.1]; PGC34_28710 [XQZ58781.1]; PGC34_28755 [XQZ58790.1]; PGC34_28750 [XQZ58789.1]; PGC34_19120 (fragment) [XQZ56969.1]; PGC34_04605 [XQZ59706.1]; PGC34_02480 [XQZ59300.1]; PGC34_28715 [XQZ58782.1]
GT5 (1): PGC34_13155 (GlgA) [XQZ61334.1]
GT9 (2): PGC34_02425 (WaaC) [XQZ59289.1]; PGC34_02420 (WaaF) [XQZ59288.1]
GT19 (1): PGC34_05790 (LpxB) [XQZ59933.1]
GT28 (1): PGC34_23580 (MurG) [XQZ57808.1]
GT30 (1): PGC34_02550 (WaaA) [XQZ59313.1]
GT35 (1): PGC34_01845 [XQZ59173.1]
GT51 (3): PGC34_02120 [XQZ59228.1]; PGC34_24260 (MrcB) [XQZ57930.1]; PGC34_27020 (MtgA) [XQZ58458.1]
GT83 (2): PGC34_14690 (ArnT) [XQZ56121.1]; PGC34_14740 (ArnT) [XQZ56131.1]
GT104 (1): PGC34_20190 (EarP) [XQZ57167.1]
GT119 (2): PGC34_25145 (RodA) [XQZ61680.1]; PGC34_23585 (FtsW) [XQZ61669.1]
GT121 (2): PGC34_02500 [XQZ59303.1]; PGC34_10475 [XQZ60820.1]
GTnc (3): PGC34_07915 (PseG) [XQZ60341.1]; PGC34_15380 (NrfB) [XQZ56251.1]; PGC34_13610 [XQZ61423.1]
PL5 (1): PGC34_04935 [XQZ59769.1]
PL7 (1): PGC34_26635 [XQZ58381.1]
CE4 (1): PGC34_08855 (PuuE) [XQZ60520.1]
CE4+GH153 (1): PGC34_00910 (PgaB) [XQZ58996.1]
CE9 (1): PGC34_05210 (NagA) [XQZ59823.1]
CE11 (1): PGC34_23550 (LpxC) [XQZ57802.1]
AA10 (1): PGC34_17675 [XQZ56689.1]
CBM48+GH13 (3): PGC34_13150 (TreZ) [XQZ61333.1]; PGC34_13085 (GlgB) [XQZ61321.1]; PGC34_13130 (GlgX) [XQZ61329.1]
CBM50 (4): PGC34_01445 (LysM) [XQZ59098.1]; PGC34_02715 [XQZ59346.1]; PGC34_05875 [XQZ59948.1]; PGC34_00090 [XQZ58841.1]